AGORA2 Veillonella denticariosi JCM 15641: Glycolysis/gluconeogenesis
Organism: Veillonella denticariosi JCM 15641
20 reactions and 18 genes.

1. Acetyl Coenzyme A Synthetase, EC 6.2.1.1
   Acetate + ATP + CoA → Acetyl-CoA + AMP + Diphosphate  (cytosol)

2. alcohol dehydrogenase (ethanol), EC 1.1.1.1, 1.1.1.71
   Ethanol + NAD+ ⇌ Acetaldehyde + H+ + NADH  (cytosol)
   Genes: VEHSUH05_RS03890

3. Enolase, EC 4.2.1.11
   D-Glycerate 2-phosphate ⇌ H2O + Phosphoenolpyruvate  (cytosol)
   Genes: VEHSUH05_RS07805

4. Pyruvate Kinase, EC 2.7.1.40
   ADP + H+ + Phosphoenolpyruvate → ATP + Pyruvate  (cytosol)
   Genes: VEHSUH05_RS02530

5. L-Lactate Dehydrogenase, EC 1.1.1.27
   L-lactate + NAD+ ⇌ H+ + NADH + Pyruvate  (cytosol)
   Genes: VEHSUH05_RS05200

6. phosphoenolpyruvate synthase, EC 2.7.9.2
   ATP + H2O + Pyruvate → AMP + 2 H+ + Phosphoenolpyruvate + phosphate  (cytosol)
   Genes: VEHSUH05_RS07675

7. fructose-1-phosphate kinase, EC 2.7.1.56
   ATP + D-Fructose 1-phosphate → ADP + D-Fructose 1,6-bisphosphate + H+  (cytosol)
   Genes: unknown gene and VEHSUH05_RS03460

8. Fructose-Bisphosphate Aldolase, EC 4.1.2.13
   D-Fructose 1,6-bisphosphate ⇌ Dihydroxyacetone phosphate + Glyceraldehyde 3-phosphate  (cytosol)
   Genes: VEHSUH05_RS08140

9. Triose-Phosphate Isomerase, EC 5.3.1.1
   Dihydroxyacetone phosphate ⇌ Glyceraldehyde 3-phosphate  (cytosol)
   Genes: VEHSUH05_RS07815

10. Glyceraldehyde-3-Phosphate Dehydrogenase, EC 1.2.1.12, 1.2.1.59
   Glyceraldehyde 3-phosphate + NAD+ + phosphate ⇌ 3-Phospho-D-glyceroyl phosphate + H+ + NADH  (cytosol)
   Genes: VEHSUH05_RS07825

11. Phosphoglycerate Kinase, EC 2.7.2.3
   3-Phospho-D-glycerate + ATP ⇌ 3-Phospho-D-glyceroyl phosphate + ADP  (cytosol)
   Genes: VEHSUH05_RS07820

12. Fructose-Bisphosphatase, EC 3.1.3.11
   D-Fructose 1,6-bisphosphate + H2O → D-Fructose 6-phosphate + phosphate  (cytosol)
   Genes: VEHSUH05_RS05300

13. beta-D-Glucose 6-phosphate ketol-isomerase, EC 5.3.1.9
   beta-D-glucose 6-phosphate ⇌ D-Fructose 6-phosphate  (cytosol)
   Genes: VEHSUH05_RS05790

14. Phosphofructokinase, EC 2.7.1.11
   ATP + D-Fructose 6-phosphate → ADP + D-Fructose 1,6-bisphosphate + H+  (cytosol)
   Genes: VEHSUH05_RS07735

15. Glucose-6-Phosphate Isomerase, EC 5.3.1.9
   D-Glucose 6-phosphate ⇌ D-Fructose 6-phosphate  (cytosol)
   Genes: VEHSUH05_RS05790

16. pyruvate dehydrogenase (dihydrolipoamide dehydrogenase), EC 1.8.1.4
   dihydrolipoamide + NAD+ → H+ + lipoamide + NADH  (cytosol)
   Genes: VEHSUH05_RS02090 or VEHSUH05_RS02205

17. Phosphofructokinase, EC 2.7.1.11
   ATP + D-Tagatose 6-phosphate → ADP + H+ + D-Tagatose 1,6-biphosphate  (cytosol)
   Genes: (VEHSUH05_RS03460 and unknown gene) or VEHSUH05_RS07735

18. Phosphoglycerate Mutase, EC 5.4.2.1, 5.4.2.11, 5.4.2.12
   D-Glycerate 2-phosphate ⇌ 3-Phospho-D-glycerate  (cytosol)
   Genes: VEHSUH05_RS06980 or VEHSUH05_RS07810

19. Phosphoglucomutase, EC 5.4.2.2, 5.4.2.5, 5.4.2.8
   D-Glucose 1-phosphate ⇌ D-Glucose 6-phosphate  (cytosol)
   Genes: VEHSUH05_RS03270

20. alpha-D-Glucose 6-phosphate ketol-isomerase, EC 5.3.1.9
   D-Glucose 6-phosphate ⇌ beta-D-glucose 6-phosphate  (cytosol)
   Genes: VEHSUH05_RS05790